Organism: Microbacterium testaceum StLB037, genome GCF_000202635.1 (Actinomycetota); 6 of 10 orthologous groups of one pathway present.

- ThrA, Homoserine dehydrogenase (COG0460; EC 1.1.1.3): MTES_RS02095 (WP_013583520.1, 440 aa)
  (1) L-homoserine + NAD(+) = L-aspartate 4-semialdehyde + NADH + H(+). (2) L-homoserine + NADP(+) = L-aspartate 4-semialdehyde + NADPH + H(+)
- MetC, Cystathionine gamma-synthase (COG0626; EC 2.5.1.48): MTES_RS11870 (WP_013585502.1, 386 aa)
  O-succinyl-L-homoserine + L-cysteine = L,L-cystathionine + succinate + H(+)
- MET2, Homoserine O-acetyltransferase (COG2021; EC 2.3.1.31): MTES_RS02395 (WP_013583582.1, 401 aa)
  L-homoserine + acetyl-CoA = O-acetyl-L-homoserine + CoA
- MET17, O-acetylhomoserine sulfhydrylase (COG2873; EC 2.5.1.49): MTES_RS02380 (WP_013583578.1, 440 aa), MTES_RS07555 (WP_013584636.1, 437 aa), MTES_RS15960 (WP_013586315.1, 436 aa)
  O-acetyl-L-homoserine + methanethiol = L-methionine + acetate + H(+)
- MetE, Methionine synthase II (cobalamin-independent) (COG0620; EC 2.1.1.14): MTES_RS16920 (WP_013586501.1, 347 aa)
  5-methyltetrahydropteroyltri-L-glutamate + L-homocysteine = tetrahydropteroyltri-L-glutamate + L-methionine
- MetK, S-adenosylmethionine synthetase (COG0192; EC 2.5.1.6): MTES_RS17580 (WP_013586630.1, 397 aa)
  L-methionine + ATP + H2O = S-adenosyl-L-methionine + phosphate + diphosphate
Not found in this genome: MetA (COG1897), MetH1 (COG0646), MetH2 (COG1410), MetK2 (COG1812)

Pathway or system: Methionine biosynthesis.
